Organism: Dissulfurirhabdus thermomarina. Proteins placed by automatic annotation (unreviewed entries).

Sub-pathway: GMP from XMP (L-Gln route)
Step 1 of 1: GMP synthase (glutamine-hydrolyzing) (EC 6.3.5.2). Genes: guaA (G3N55_03435, A0A6N9TN87)
  XMP + L-glutamine + ATP + H2O = GMP + L-glutamate + AMP + diphosphate + 2 H(+) [RHEA:11680]

Pathway: GMP biosynthesis (purine metabolism) in Dissulfurirhabdus thermomarina.
